DNA replication - Paucibacter sp. KCTC 42545
KEGG pathway pkt03030
Organism: Paucibacter sp. KCTC 42545 (Prokaryotes > Bacteria > Betaproteobacteria > Roseateles)
The steps and any description are KEGG's general ones. This genome's genes are matched to them by orthology.
Only part of this genome's gene assignments is listed here.
Class: Genetic Information Processing > Replication and repair

Genes
ligA (AT984_08915): aromatic ring-opening dioxygenase LigA [K01972; EC 6.5.1.2]
AT984_12370: replicative DNA helicase [K02314; EC 5.6.2.3]
AT984_12165: DNA primase [K02316; EC 2.7.7.101]
AT984_03965: DNA polymerase I [K02335; EC 2.7.7.7]
AT984_18060: DNA polymerase III subunit beta [K02338; EC 2.7.7.7]
AT984_06845: hypothetical protein [K02339; EC 2.7.7.7]
AT984_16660: DNA polymerase III subunit delta [K02340; EC 2.7.7.7]
AT984_08380: hypothetical protein [K02341; EC 2.7.7.7]
AT984_06465: DNA polymerase III subunit epsilon [K02342; EC 2.7.7.7]
AT984_12125: DNA polymerase III subunit epsilon [K02342; EC 2.7.7.7]
AT984_18490: DNA polymerase III subunit epsilon [K02342; EC 2.7.7.7]
AT984_05010: hypothetical protein [K02343; EC 2.7.7.7]
AT984_17235: single-stranded DNA-binding protein [K03111]
rnhA (AT984_05045): ribonuclease H [K03469; EC 3.1.26.4]
AT984_12420: ribonuclease HII [K03470; EC 3.1.26.4]
AT984_00745: DNA helicase [K10742; EC 5.6.2.3, 3.1.-.-]
